Organism: Erigeron canadensis
Source: MapMan bin assignment (PLAZA 5.0)

Genes assigned to this bin (10):
ECA246G0932 ECA247G2079 ECA232G3336 ECA232G4845 ECA232G3763 ECA234G1607 ECA247G3338 ECA247G1932 ECA247G4115 ECA247G0781

MapMan bin: Chromatin organisation > DNA methylation > RNA-directed DNA methylation (RdDM) pathway > auxiliary factor (MORC)
Identifier: 12.5.1.2
Parent bin: Chromatin organisation > DNA methylation > RNA-directed DNA methylation (RdDM) pathway
